A KEGG organism pathway
Organism: Loxodonta africana (African savanna elephant) (Eukaryotes > Animals > Mammals > Proboscidea)
The steps and any description are KEGG's general ones. This genome's genes are matched to them by orthology.

[Interactions and regulation (reference wiring, genes placed by orthology)]
  ATP6V1A group (ATP6V1A, ATP6V1B1, ATP6V1B2, ATP6V1C2, ATP6V1C1, ATP6V1D, ATP6V1E2, ATP6V1E1, ATP6V1F, ATP6V1G2, ATP6V1G1, ATP6V1G3, ATP6V0E1, ATP6V0E2, ATP6V0A2, ATP6V0A4, TCIRG1, ATP6V0A1, ATP6V0D2, ATP6V0D1, ATP6V1H, ATP6AP1, ATP6V0C, ATP6V0B) activates H+ by phosphorylation.
  ERO1A activates PDIA4/104846941 [PDIA4].
  100655206 [GNAS]/100669226 [GNAS] activates ADCY3/ADCY9.
  KCNQ1 activates Potassium cation by phosphorylation.
  KCNQ1 activates PRKACB/PRKACA, SLC12A2 and ADCY3/ADCY9 by phosphorylation via 3',5'-Cyclic AMP.
  PRKACB/PRKACA activates ADCY3/ADCY9 by phosphorylation via 3',5'-Cyclic AMP.
  PRKACB/PRKACA activates CFTR by phosphorylation.
  CFTR activates Cl- by phosphorylation.
  SLC12A2 activates Potassium cation, Sodium cation and Cl- by phosphorylation.
  SLC12A2 activates PRKACB/PRKACA and ADCY3/ADCY9 by phosphorylation via 3',5'-Cyclic AMP.
  PRKCA activates PLCG1/PLCG2 by phosphorylation via Diacylglycerol.
  PRKCA activates ACTB/ACTG1 by phosphorylation.

[Genes]
  PLCG1 (100677739): 1-phosphatidylinositol 4,5-bisphosphate phosphodiesterase gamma-1 isoform X1 [K01116; EC 3.1.4.11]
  ATP6V1H (100668341): V-type proton ATPase subunit H isoform X1 [K02144]
  ATP6V1A (100653567): V-type proton ATPase catalytic subunit A isoform X1 [K02145; EC 7.1.2.2]
  ATP6V0D2 (100662095): V-type proton ATPase subunit d 2 [K02146]
  ATP6V0D1 (100677484): V-type proton ATPase subunit d 1 isoform X2 [K02146]
  ATP6V1B1 (100666469): V-type proton ATPase subunit B, kidney isoform [K02147]
  ATP6V1B2 (100666832): LOW QUALITY PROTEIN: V-type proton ATPase subunit B, brain isoform [K02147]
  ATP6V1C2 (100665801): LOW QUALITY PROTEIN: V-type proton ATPase subunit C 2 [K02148]
  ATP6V1C1 (100676877): V-type proton ATPase subunit C 1 [K02148]
  ATP6V1D (100658198): V-type proton ATPase subunit D [K02149]
  ATP6V1E2 (100654530): V-type proton ATPase subunit E 2 isoform X1 [K02150]
  ATP6V1E1 (100662195): V-type proton ATPase subunit E 1 [K02150]
  ATP6V1F (100667006): V-type proton ATPase subunit F [K02151]
  ATP6V1G2 (100653889): V-type proton ATPase subunit G 2 [K02152]
  ATP6V1G1 (100656481): V-type proton ATPase subunit G 1 [K02152]
  ATP6V1G3 (100668535): V-type proton ATPase subunit G 3 [K02152]
  ATP6V0E1 (100666036): V-type proton ATPase subunit e 1 [K02153]
  ATP6V0E2 (111747829): V-type proton ATPase subunit e 2 isoform X1 [K02153]
  ATP6V0A2 (100661949): V-type proton ATPase 116 kDa subunit a [K02154]
  ATP6V0A4 (100664975): V-type proton ATPase 116 kDa subunit a [K02154]
  TCIRG1 (100667060): V-type proton ATPase 116 kDa subunit a [K02154]
  ATP6V0A1 (100670350): V-type proton ATPase 116 kDa subunit a isoform X4 [K02154]
  ATP6V0C (100668758): V-type proton ATPase 16 kDa proteolipid subunit [K02155]
  PRKCA (100665537): protein kinase C alpha type isoform X1 [K02677; EC 2.7.11.13]
  ATP6V0B (100669026): V-type proton ATPase 21 kDa proteolipid subunit [K03661]
  ATP6AP1 (100667446): V-type proton ATPase subunit S1 [K03662]
  PRKACB (100656966): cAMP-dependent protein kinase catalytic subunit beta isoform X1 [K04345; EC 2.7.11.11]
  PRKACA (100674245): cAMP-dependent protein kinase catalytic subunit alpha [K04345; EC 2.7.11.11]
  100655206: guanine nucleotide-binding protein G(s) subunit alpha isoform X1 [K04632]
  100669226: neuroendocrine secretory protein 55-like [K04632]
  KCNQ1 (100666129): LOW QUALITY PROTEIN: potassium voltage-gated channel subfamily KQT member 1 [K04926]
  CFTR (100662653): cystic fibrosis transmembrane conductance regulator [K05031; EC 5.6.1.6]
  ACTB (100654618): actin, cytoplasmic 1 [K05692]
  ACTG1 (100670743): actin, cytoplasmic 2 [K05692]
  TJP1 (100654164): tight junction protein ZO-1 isoform X1 [K05701]
  PLCG2 (100658990): 1-phosphatidylinositol 4,5-bisphosphate phosphodiesterase gamma-2 [K05859; EC 3.1.4.11]
  TJP2 (100665016): tight junction protein 2 [K06098]
  SEC61G (100658836): protein transport protein Sec61 subunit gamma [K07342]
  ARL17A (100663342): ADP-ribosylation factor-like 17-like [K07937]
  ARF1 (100672092): ADP-ribosylation factor 1 [K07937]
  ADCY3 (100674724): adenylate cyclase type 3 [K08043; EC 4.6.1.1]
  ADCY9 (100663448): LOW QUALITY PROTEIN: adenylate cyclase type 9 [K08049; EC 4.6.1.1]
  SEC61B (100655717): protein transport protein Sec61 subunit beta [K09481]
  PDIA4 (100656062): protein disulfide-isomerase A4 [K09582; EC 5.3.4.1]
  104846941: protein disulfide-isomerase A4-like [K09582; EC 5.3.4.1]
  KDELR2 (100656522): ER lumen protein-retaining receptor 2 [K10949]
  KDELR1 (100664066): ER lumen protein-retaining receptor 1 [K10949]
  KDELR3 (100665732): ER lumen protein-retaining receptor 3 [K10949]
  ERO1A (100676215): ERO1-like protein alpha [K10950; EC 1.8.4.-]
  SLC12A2 (100653894): solute carrier family 12 member 2 [K10951]
  SEC61A2 (100653932): protein transport protein Sec61 subunit alpha isoform X1 [K10956]
  SEC61A1 (100672139): protein transport protein Sec61 subunit alpha isoform X1 [K10956]

This pathway is Vibrio cholerae infection - Loxodonta africana (African savanna elephant).
KEGG pathway lav05110
Class: Human Diseases > Infectious disease: bacterial
